# Protein biosynthesis > organelle machinery > mitochondrial ribosome > large ribosomal subunit proteome > component mtRPL14

Organism: Trochodendron aralioides
Source: MapMan bin assignment (PLAZA 5.0)

Genes assigned to this bin (3):
- TAR460G0004
- TAR627G0457
- TAR627G1037

Identifier: 17.7.1.1.13
Parent bin: Protein biosynthesis > organelle machinery > mitochondrial ribosome > large ribosomal subunit proteome
